DUMP biosynthesis in Rhodococcus coprophilus

Class: Pyrimidine metabolism. Proteins placed by automatic annotation (unreviewed entries).

Sub-pathway: dUMP from dCTP
Step 1 of 1: dCTP deaminase (dUMP-forming) (EC 3.5.4.30). Genes: dcd (NCTC10994_03197, A0A2X4UBF4)
  dCTP + 2 H2O = dUMP + NH4(+) + diphosphate [RHEA:19205]

Sub-pathway: dUMP from dCTP (dUTP route)
Step 2 of 2: dUTP diphosphatase (EC 3.6.1.23). Genes: dut (NCTC10994_00793, A0A2X4U8M4)
  dUTP + H2O = dUMP + diphosphate + H(+) [RHEA:10248]
